Organism: Moritella yayanosii. Proteins placed by automatic annotation (unreviewed entries).

Sub-pathway: L-valine from pyruvate
Step 1 of 4: acetolactate synthase (EC 2.2.1.6). Genes: ilvI (MORIYA_2414, A0A330LPT2), ilvH (MORIYA_2413, A0A330LQH2), ilvG (MORIYA_2922, A0A330LQX5)
  2 pyruvate + H(+) = (2S)-2-acetolactate + CO2 [RHEA:25249]
Step 2 of 4: ketol-acid reductoisomerase (NADP(+)) (EC 1.1.1.86); ketol-acid reductoisomerase [NAD(P)(+)] (EC 1.1.1.383). Genes: ilvC (MORIYA_2906, A0A330LRT1)
  (2R)-2,3-dihydroxy-3-methylbutanoate + NADP(+) = (2S)-2-acetolactate + NADPH + H(+) [RHEA:22068]
  (2R,3R)-2,3-dihydroxy-3-methylpentanoate + NADP(+) = (S)-2-ethyl-2-hydroxy-3-oxobutanoate + NADPH + H(+) [RHEA:13493]
Step 3 of 4: dihydroxy-acid dehydratase (EC 4.2.1.9). Genes: ilvD (MORIYA_2919, A0A330LTT7)
  (2R,3R)-2,3-dihydroxy-3-methylpentanoate = (S)-3-methyl-2-oxopentanoate + H2O [RHEA:27694]
  (2R)-2,3-dihydroxy-3-methylbutanoate = 3-methyl-2-oxobutanoate + H2O [RHEA:24809]
Step 4 of 4: branched-chain-amino-acid transaminase (EC 2.6.1.42). Genes: ilvE (MORIYA_2920, A0A330LSI1)
  L-leucine + 2-oxoglutarate = 4-methyl-2-oxopentanoate + L-glutamate [RHEA:18321]
  L-valine + 2-oxoglutarate = 3-methyl-2-oxobutanoate + L-glutamate [RHEA:24813]
  L-isoleucine + 2-oxoglutarate = (S)-3-methyl-2-oxopentanoate + L-glutamate [RHEA:24801]

Pathway: L-valine biosynthesis (amino-acid biosynthesis) in Moritella yayanosii.
